Pathway: Ascorbate and aldarate metabolism - Echinicola vietnamensis
KEGG pathway evi00053
Organism: Echinicola vietnamensis (Prokaryotes > Bacteria > Bacteroidota > Echinicola)
Genes are placed on KEGG's reference pathway by orthology. The organism may not use every step.
Class: Metabolism > Carbohydrate metabolism

UDP-GlcA/GalA biosynthesis, UDP-Glc => UDP-GlcA => UDP-GalA (module M00999, complete in this genome)
Step 1: UDP-glucose => UDP-glucuronate. UDP-glucose + H2O + 2 NAD+ <=> UDP-glucuronate + 2 NADH + 2 H+ (R00286, EC 1.1.1.22). Catalysed by UDPglucose 6-dehydrogenase: Echvi_3786, Echvi_4404, Echvi_4410.
Step 2: UDP-glucuronate <=> UDP-D-galacturonate (R01385, EC 5.1.3.6). Catalysed by UDP-glucuronate 4-epimerase: Echvi_2328, Echvi_3804.

Further reactions
* D-Glucuronate <=> L-Gulonate. L-Gulonate + NADP+ <=> D-Glucuronate + NADPH + H+ (R01481, EC 1.1.1.2). Catalysed by alcohol dehydrogenase (NADP+): Echvi_3562.
* L-Gulonate <=> L-Gulono-1,4-lactone. L-Gulono-1,4-lactone + H2O <=> L-Gulonate (R02933, EC 3.1.1.17). Catalysed by gluconolactonase: Echvi_0323, Echvi_3767.
* L-Ribulose 5-phosphate <=> D-Xylulose 5-phosphate (R05850, EC 5.1.3.4). Catalysed by L-ribulose-5-phosphate 4-epimerase: Echvi_0503.
* myo-Inositol => D-Glucuronate. myo-Inositol + Oxygen <=> D-Glucuronate + H2O (R01184, EC 1.13.99.1). Catalysed by inositol oxygenase: Echvi_3389.
* L-Galactose => L-Galactono-1,4-lactone. L-Galactose + NAD+ <=> L-Galactono-1,4-lactone + NADH + H+ (R07675, EC 1.1.1.122). Catalysed by D-threo-aldose 1-dehydrogenase: Echvi_0509.
* D-Glucuronolactone <=> D-Glucarate. D-Glucuronolactone + NAD+ + 2 H2O <=> D-Glucarate + NADH + H+ (R02957, EC 1.2.1.3). Catalysed by aldehyde dehydrogenase (NAD+): Echvi_1497.
* 2,5-Dioxopentanoate <=> 2-Oxoglutarate. 2,5-Dioxopentanoate + NADP+ + H2O <=> 2-Oxoglutarate + NADPH + H+ (R00264, EC 1.2.1.26, 1.2.1.3). Catalysed by aldehyde dehydrogenase (NAD+): Echvi_1497; 2,5-dioxopentanoate dehydrogenase: Echvi_3952.
* 3-Dehydro-L-gulonate <=> (4R,5S)-4,5,6-Trihydroxy-2,3-dioxohexanoate. 3-Dehydro-L-gulonate + NAD+ <=> (4R,5S)-4,5,6-Trihydroxy-2,3-dioxohexanoate + NADH + H+ (R02637, EC 1.1.1.130). Catalysed by 3-dehydro-L-gulonate 2-dehydrogenase: Echvi_3091.
* 3-Dehydro-L-gulonate <=> (4R,5S)-4,5,6-Trihydroxy-2,3-dioxohexanoate. 3-Dehydro-L-gulonate + NADP+ <=> (4R,5S)-4,5,6-Trihydroxy-2,3-dioxohexanoate + NADPH + H+ (R02639, EC 1.1.1.130). Catalysed by 3-dehydro-L-gulonate 2-dehydrogenase: Echvi_3091.

Modules complete in this genome
* UDP-GlcA/GalA biosynthesis, UDP-Glc => UDP-GlcA => UDP-GalA (M00999)
